30169.t000099 targets
Ricinus communis, PlantRegMap

Method: promoter scan with the factor's binding motif, no further support

Genes with the motif in their promoter (923):
30190.t000465, 30073.t000083, 29851.t000149, 31730.t000002, 56883.t000001, 30138.t000012, 29168.t000010, 27766.t000008, 28492.t000018, 29629.t000031, 30131.t000321, 29806.t000010, 28810.t000001, 30138.t000199, 30170.t000733, 27586.t000001, 30128.t000463, 30190.t000089, 30073.t000109, 29912.t000276, 28492.t000020, 29976.t000002, 29784.t000005, 30131.t000377, 29738.t000048,
30147.t000486, 30024.t000049, 29801.t000122, 29904.t000096, 29904.t000100, 29981.t000010, 30170.t000569, 30190.t000555, 29637.t000011, 30171.t000009, 29822.t000157, 29751.t000101, 29709.t000057, 30055.t000088, 29889.t000147, 29973.t000002, 30073.t000103, 29693.t000119, 27471.t000020, 29740.t000017, 30170.t000639, 29835.t000025, 30174.t000203, 29823.t000012, 29624.t000001,
32319.t000001, 29706.t000082, 30150.t000005, 29827.t000117, 30098.t000031, 30138.t000231, 31120.t000001, 29823.t000001, 30487.t000003, 29648.t000008, 29927.t000007, 34145.t000001, 29758.t000015, 30078.t000021, 29854.t000039, 29705.t000011, 29681.t000075, 27953.t000003, 29751.t000124, 29676.t000027, 30128.t000166, 30190.t000350, 30756.t000001, 29805.t000059, 30147.t000185,
28540.t000002, 29129.t000003, 30076.t000078, 29693.t000021, 30076.t000169, 29908.t000188, 29838.t000005, 31624.t000001, 29597.t000009, 29830.t000049, 30174.t000223, 29876.t000012, 27960.t000002, 29661.t000041, 28304.t000008, 30217.t000011, 29634.t000055, 29653.t000007, 27894.t000005, 29758.t000011, 30170.t000759, 30131.t000353, 37210.t000001, 30064.t000006, 31465.t000001,
30076.t000002, 29739.t000160, 29657.t000004, 29948.t000022, 31967.t000002, 28073.t000002, 28698.t000003, 27575.t000001, 30180.t000005, 29933.t000085, 29609.t000018, 30128.t000387, 29830.t000063, 28094.t000002, 27464.t000003, 28883.t000015, 30170.t000382, 29830.t000053, 29743.t000001, 29770.t000002, 30204.t000020, 30147.t000032, 29848.t000173, 29630.t000021, 39934.t000002,
28113.t000001, 46825.t000001, 28166.t000017, 29745.t000014, 29966.t000012, 30147.t000522, 29726.t000099, 30010.t000030, 29801.t000116, 28109.t000002, 29948.t000027, 30076.t000188, 30170.t000661, 31181.t000001, 30221.t000021, 29739.t000170, 29676.t000078, 43540.t000003, 34418.t000001, 27490.t000002, 38781.t000001, 30199.t000014, 29669.t000039, 28872.t000005, 30154.t000013,
32901.t000001, 31547.t000001, 30170.t000332, 29889.t000072, 31102.t000001, 29806.t000011, 30170.t000434, 30199.t000016, 29328.t000001, 28883.t000006, 30147.t000307, 29851.t000001, 29657.t000007, 29827.t000041, 27798.t000023, 30170.t000156, 30170.t000325, 29969.t000003, 30147.t000740, 30190.t000049, 29794.t000054, 29693.t000079, 30147.t000141, 29804.t000041, 30131.t000411,
27837.t000011, 30174.t000472, 29983.t000145, 28093.t000003, 30128.t000126, 30076.t000268, 29883.t000042, 30174.t000456, 30128.t000129, 29801.t000170, 33828.t000002, 30147.t000613, 29640.t000022, 29726.t000195, 34786.t000001, 30169.t000152, 29703.t000089, 29904.t000029, 29641.t000003, 30128.t000338, 29496.t000005, 29912.t000287, 30756.t000003, 29682.t000018, 29337.t000006,
30113.t000005, 29908.t000209, 28094.t000010, 39835.t000002, 27810.t000028, 40653.t000001, 29877.t000024, 29912.t000221, 30114.t000024, 29647.t000061, 29908.t000043, 59930.t000002, 29794.t000072, 29693.t000132, 57773.t000001, 30204.t000046, 28401.t000003, 27471.t000017, 30170.t000680, 29739.t000191, 30129.t000014, 29830.t000060, 38042.t000001, 34418.t000002, 30221.t000032,
29599.t000002, 30170.t000207, 30076.t000064, 30190.t000024, 29738.t000039, 30055.t000009, 30106.t000014, 29827.t000043, 30167.t000011, 29841.t000153, 30169.t000318, 30138.t000080, 30078.t000132, 30147.t000089, 29830.t000003, 29843.t000013, 30026.t000012, 30138.t000024, 30225.t000028, 28506.t000004, 29917.t000077, 29889.t000181, 30131.t000336, 29428.t000011, 30170.t000101,
29724.t000028, 29983.t000117, 30009.t000017, 28694.t000004, 29869.t000021, 29693.t000016, 30004.t000007, 27758.t000011, 35690.t000001, 29933.t000012, 30206.t000004, 29719.t000016, 30169.t000238, 29739.t000102, 30183.t000038, 30128.t000445, 29939.t000008, 45136.t000002, 30064.t000005, 29938.t000029, 27574.t000003, 29908.t000252, 28693.t000004, 29676.t000059, 29848.t000099,
29848.t000268, 29676.t000088, 35220.t000003, 30158.t000004, 30128.t000266, 27747.t000008, 29666.t000014, 27766.t000003, 29602.t000001, 30136.t000024, 30131.t000402, 30066.t000007, 27504.t000030, 29610.t000013, 30190.t000216, 29822.t000042, 30170.t000666, 29907.t000032, 29912.t000171, 30147.t000346, 29360.t000003, 30072.t000008, 30170.t000548, 50953.t000002, 29669.t000029,
30170.t000594, 27866.t000007, 30221.t000037, 30170.t000146, 49163.t000001, 37640.t000002, 29726.t000167, 29090.t000002, 30170.t000288, 29675.t000009, 35950.t000003, 29629.t000088, 29983.t000120, 30131.t000029, 29701.t000030, 30186.t000024, 29794.t000066, 30170.t000697, 30111.t000023, 35950.t000002, 51598.t000002, 29840.t000028, 29729.t000101, 29773.t000001, 28658.t000001,
30170.t000274, 29646.t000046, 30170.t000800, 29660.t000032, 29822.t000156, 55678.t000002, 29263.t000001, 29807.t000008, 30128.t000027, 29748.t000013, 30138.t000017, 30204.t000089, 56923.t000002, 30072.t000023, 30179.t000018, 31218.t000001, 29589.t000057, 29637.t000026, 30026.t000060, 44217.t000001, 27717.t000004, 29684.t000016, 30068.t000161, 30138.t000248, 29830.t000072,
30059.t000017, 29815.t000013, 33092.t000003, 30079.t000008, 29889.t000164, 30169.t000022, 30190.t000432, 31730.t000001, 30076.t000183, 28489.t000003, 27660.t000003, 56151.t000001, 28492.t000019, 30076.t000136, 30106.t000031, 29986.t000013, 29931.t000007, 29848.t000144, 29915.t000030, 30190.t000497, 30065.t000014, 29992.t000038, 30024.t000014, 29620.t000010, 29742.t000027,
28597.t000006, 29804.t000007, 27533.t000003, 29337.t000005, 56427.t000002, 31284.t000002, 29726.t000031, 29618.t000001, 29726.t000156, 29904.t000094, 30113.t000009, 39251.t000001, 29868.t000001, 31112.t000001, 30099.t000015, 29736.t000093, 29794.t000091, 29900.t000035, 30169.t000174, 30130.t000008, 27810.t000009, 30169.t000227, 29737.t000027, 29838.t000098, 29822.t000109,
35800.t000001, 30170.t000648, 29636.t000019, 29827.t000077, 29278.t000002, 29681.t000040, 29897.t000004, 30146.t000085, 29976.t000023, 29749.t000001, 30026.t000025, 30138.t000243, 30903.t000002, 29666.t000003, 30138.t000253, 30155.t000022, 39796.t000001, 30147.t000784, 29176.t000008, 30170.t000460, 29568.t000014, 30055.t000080, 31513.t000001, 29739.t000090, 29976.t000020,
29801.t000108, 30169.t000147, 27504.t000028, 28452.t000002, 30137.t000015, 29692.t000015, 30136.t000002, 30170.t000482, 30146.t000069, 30147.t000028, 30146.t000188, 29842.t000010, 30190.t000221, 29983.t000154, 51639.t000001, 30005.t000047, 29948.t000019, 29647.t000033, 30170.t000219, 30099.t000014, 29751.t000034, 29883.t000001, 29883.t000032, 30155.t000023, 35908.t000001,
30008.t000039, 29629.t000067, 32026.t000002, 30143.t000024, 30186.t000022, 30146.t000062, 28470.t000015, 41777.t000002, 29631.t000008, 27578.t000001, 28525.t000011, 29647.t000084, 29616.t000003, 30010.t000001, 29344.t000001, 30225.t000027, 30174.t000265, 30223.t000004, 30029.t000001, 29848.t000162, 27585.t000001, 30055.t000059, 29701.t000018, 29830.t000080, 29610.t000015,
29681.t000051, 29002.t000007, 31301.t000001, 29929.t000219, 29989.t000025, 30074.t000080, 28193.t000013, 30174.t000071, 27446.t000022, 54425.t000002, 29705.t000004, 30075.t000022, 30054.t000009, 30142.t000025, 30170.t000420, 29726.t000172, 29852.t000013, 29908.t000086, 28179.t000021, 28226.t000045, 27623.t000008, 30110.t000012, 30075.t000021, 30169.t000298, 29686.t000023,
27704.t000004, 28842.t000017, 28623.t000002, 30174.t000222, 30138.t000166, 30147.t000079, 30027.t000011, 29801.t000075, 30147.t000752, 29933.t000043, 51309.t000004, 29625.t000015, 30155.t000018, 29933.t000031, 29986.t000050, 29726.t000157, 30066.t000044, 30169.t000386, 28166.t000027, 29977.t000007, 30179.t000024, 30136.t000012, 29729.t000024, 29983.t000133, 35482.t000001,
29819.t000005, 29933.t000063, 30147.t000074, 30174.t000423, 29967.t000003, 30147.t000506, 33432.t000001, 28176.t000007, 30146.t000112, 29751.t000011, 29953.t000016, 30066.t000005, 30086.t000011, 30147.t000612, 30226.t000067, 57604.t000001, 29745.t000019, 30169.t000417, 29736.t000077, 60451.t000001, 29889.t000067, 29851.t000036, 57408.t000001, 29841.t000162, 30068.t000143,
29826.t000012, 29734.t000006, 29250.t000004, 29842.t000011, 27958.t000002, 29682.t000003, 29841.t000060, 29308.t000002, 28909.t000003, 29804.t000033, 30171.t000017, 29962.t000003, 30190.t000581, 29346.t000005, 31058.t000002, 30055.t000100, 29635.t000021, 30174.t000217, 29975.t000003, 29804.t000015, 30174.t000183, 32806.t000001, 29877.t000004, 29904.t000002, 29648.t000087,
27798.t000001, 30024.t000005, 30170.t000193, 29805.t000062, 30065.t000023, 43471.t000001, 28658.t000002, 30170.t000017, 29641.t000002, 30162.t000033, 30136.t000048, 29841.t000035, 29596.t000009, 29790.t000014, 28644.t000016, 30130.t000013, 30170.t000166, 30147.t000159, 30005.t000071, 29904.t000012, 29841.t000154, 28093.t000005, 28402.t000002, 30172.t000004, 35920.t000001,
30170.t000206, 56923.t000001, 30171.t000012, 29839.t000005, 29929.t000200, 29726.t000159, 29948.t000001, 30146.t000095, 29739.t000055, 43280.t000002, 30147.t000057, 31181.t000002, 29625.t000030, 32226.t000002, 30610.t000001, 51430.t000002, 58936.t000003, 31004.t000001, 30116.t000006, 30131.t000225, 29646.t000037, 29648.t000094, 29981.t000028, 30076.t000270, 29640.t000005,
27923.t000002, 29742.t000045, 29806.t000012, 29805.t000082, 29929.t000101, 29900.t000061, 28094.t000005, 27985.t000005, 30147.t000560, 33620.t000001, 30153.t000010, 29864.t000050, 30098.t000032, 29841.t000185, 29904.t000059, 29681.t000059, 28650.t000008, 30174.t000256, 29382.t000003, 29851.t000081, 29839.t000001, 29801.t000165, 30147.t000199, 33625.t000002, 35849.t000001,
29506.t000002, 30026.t000031, 35932.t000002, 29916.t000005, 31730.t000003, 27894.t000029, 30111.t000032, 29950.t000069, 28353.t000002, 29790.t000040, 29411.t000003, 29929.t000177, 29584.t000014, 30821.t000001, 30138.t000078, 29900.t000063, 30213.t000003, 29851.t000150, 30078.t000071, 30138.t000206, 30190.t000197, 29670.t000004, 29877.t000025, 30162.t000006, 30147.t000253,
29588.t000009, 29780.t000028, 29843.t000009, 28659.t000002, 30147.t000242, 27401.t000008, 28312.t000004, 30185.t000029, 29780.t000041, 29917.t000013, 30138.t000186, 30073.t000049, 30178.t000028, 28223.t000002, 30128.t000258, 29794.t000133, 28345.t000005, 29333.t000043, 29756.t000023, 29630.t000051, 30004.t000010, 29905.t000013, 29848.t000228, 29739.t000075, 27914.t000017,
28327.t000009, 29709.t000029, 30075.t000013, 30756.t000002, 29751.t000006, 30128.t000168, 56427.t000001, 28333.t000021, 29705.t000008, 30204.t000070, 29656.t000003, 29586.t000004, 29790.t000011, 29763.t000005, 27613.t000026, 30190.t000278, 29908.t000090, 33496.t000002, 35249.t000001, 30225.t000014, 29794.t000001, 29632.t000004, 30116.t000016, 30190.t000463, 29848.t000165,
30190.t000532, 28642.t000001, 30073.t000115, 30189.t000012, 29625.t000004, 29915.t000014, 27810.t000006, 29850.t000002, 29900.t000090, 29841.t000141, 29648.t000061, 30128.t000505, 29904.t000129, 29631.t000055, 30174.t000191, 30128.t000123, 30189.t000029, 30190.t000372, 28359.t000007, 30147.t000087, 32140.t000001, 28470.t000013, 29634.t000020, 29844.t000047, 28124.t000013,
28649.t000006, 29581.t000005, 30111.t000019, 30170.t000677, 30190.t000017, 30099.t000080, 29841.t000041, 29827.t000045, 30005.t000039, 28226.t000003, 28657.t000004, 29669.t000012, 29758.t000043, 29806.t000009, 29607.t000003, 29684.t000021, 30128.t000174, 29908.t000014, 29844.t000078, 29739.t000151, 30170.t000111, 30143.t000033, 30005.t000027, 29981.t000030, 60638.t00002,
29405.t000005, 29986.t000071, 29801.t000039, 29844.t000194, 29883.t000058, 30287.t000001, 29832.t000018, 33363.t000001, 30190.t000495, 29923.t000031, 30190.t000404, 29927.t000025, 30147.t000076, 48072.t000001, 29736.t000020, 45136.t000001, 27967.t000002, 29801.t000124, 29908.t000046, 36690.t000001, 29848.t000008, 30168.t000003, 29781.t000001, 30190.t000546, 29741.t000003,
30190.t000297, 30170.t000487, 28774.t000002, 30146.t000117, 29496.t000002, 29739.t000028, 29794.t000007, 28806.t000005, 30147.t000461, 30076.t000219, 27887.t000001, 27524.t000011, 29739.t000031, 30138.t000223, 29612.t000010, 30147.t000029, 32265.t000001, 30174.t000522, 35956.t000001, 29739.t000118, 29736.t000103, 29739.t000037, 29818.t000004, 28226.t000022, 28779.t000006,
29835.t000022, 29912.t000113, 29588.t000006, 31058.t000001, 36228.t000001, 30129.t000025, 29842.t000064, 29986.t000051, 28355.t000004, 29596.t000001, 29904.t000057, 29863.t000007, 29917.t000045, 29908.t000044, 29904.t000158, 29794.t000050, 29929.t000236, 30072.t000040, 29739.t000165, 32358.t000001, 49261.t000001, 29630.t000011, 30146.t000091, 30099.t000048, 29741.t000004,
30131.t000283, 27798.t000014, 29764.t000023, 30223.t000001, 30146.t000021, 30226.t000074, 29582.t000012, 29953.t000022, 29737.t000005, 32756.t000002, 29973.t000006, 29815.t000006, 29970.t000062, 30170.t000099, 29596.t000010, 29983.t000085, 33674.t000001, 29983.t000187, 30162.t000001, 29701.t000022, 29822.t000123, 28345.t000006, 30138.t000192, 28226.t000025, 30128.t000248,
36046.t000001, 43327.t000001, 53604.t000001, 33385.t000001, 29726.t000019, 30150.t000007, 29333.t000041, 29132.t000003, 30190.t000142, 27843.t000009, 29586.t000008, 29900.t000040, 29908.t000218, 29794.t000145, 28883.t000014, 29889.t000165, 30054.t000044, 52913.t000001, 29794.t000062, 30099.t000054, 28507.t000002, 31388.t000001, 35096.t000002, 30147.t000045, 29726.t000146,
30189.t000025, 29732.t000004, 30066.t000008, 30128.t000241, 30056.t000005, 30184.t000002, 30147.t000796, 29630.t000048, 29811.t000026, 30128.t000428, 30147.t000490, 29889.t000043, 30078.t000047, 30162.t000012, 27798.t000030, 27613.t000024, 29848.t000222, 29726.t000096, 30128.t000358, 29938.t000028, 30138.t000249, 27446.t000026, 27524.t000008
